16S rRNA modification in Paenimyroides aestuarii SCSIO 72103

Genome GCF_024628805.1 (Bacteroidota); 10 of 16 orthologous groups present.

- RsmA, 16S rRNA A1518 and A1519 N6-dimethyltransferase RsmA/KsgA/DIM1 (COG0030; EC 2.1.1.182): NPX36_RS06275 (WP_257500560.1, 261 aa)
- RsmB, 16S rRNA C967 or C1407 C5-methylase, RsmB/RsmF family (COG0144; EC 2.1.1.176): NPX36_RS08555 (WP_257498319.1, 404 aa)
- RsmD, 16S rRNA G966 N2-methylase RsmD (COG0742; EC 2.1.1.171): NPX36_RS08435 (WP_257498295.1, 194 aa)
- RsmE, 16S rRNA U1498 N3-methylase RsmE (COG1385; EC 2.1.1.193): NPX36_RS11865 (WP_257498929.1, 234 aa)
- RsmG, 16S rRNA G527 N7-methylase RsmG (COG0357; EC 2.1.1.170): NPX36_RS00095 (WP_257499419.1, 209 aa)
- RmsH, 16S rRNA C1402 N4-methylase RsmH (COG0275; EC 2.1.1.199): NPX36_RS03170 (WP_257499979.1, 303 aa)
- RsmI, 16S rRNA C1402 (ribose-2'-O) methylase RsmI (COG0313; EC 2.1.1.198): NPX36_RS00020 (WP_257499404.1, 237 aa), NPX36_RS03865 (WP_257500097.1, 231 aa)
- RimM, 16S rRNA maturation factor RimM (COG0806): NPX36_RS02285 (WP_257499820.1, 174 aa)
- RsuA, 16S rRNA U516 or 23S rRNA U2605 pseudouridylate synthase RsuA (COG1187; EC 5.4.99.19): NPX36_RS00165 (WP_257499433.1, 284 aa), NPX36_RS09290 (WP_257498450.1, 302 aa), NPX36_RS12825 (WP_257499120.1, 184 aa)
- YbeY, 16S rRNA maturation RNase YbeY (COG0319): NPX36_RS04785 (WP_257500275.1, 139 aa)
Not found in this genome: RsmC (COG2813), IMP4 (COG2136), Nop10 (COG2260), Tsr3 (COG2042), GAR1 (COG3277), RlmE (COG0293)
